Endocytosis in Brettanomyces bruxellensis
Subsystem of Dekkera_bruxellensis (Yeast-Species-GEMs, originalModels), a genome-scale metabolic model of Brettanomyces bruxellensis. It holds 24 reactions and 2 genes.

1. PI 4-P 5-kinase (1-16:0, 2-16:1), nucleus, EC 2.7.1.68
   ATP + 1-phosphatidyl-1D-myo-inositol 4-phosphate (1-16:0, 2-16:1) => ADP + H+ + 1-phosphatidyl-1D-myo-inositol 4,5-bisphosphate (1-16:0, 2-16:1)  (nucleus)
   Genes: MSS4 [A0A3F2Y4J0_DEKBR]

2. PI 4-P 5-kinase (1-16:1, 2-16:1), nucleus, EC 2.7.1.68
   ATP + 1-phosphatidyl-1D-myo-inositol 4-phosphate (1-16:1, 2-16:1) => ADP + H+ + 1-phosphatidyl-1D-myo-inositol 4,5-bisphosphate (1-16:1, 2-16:1)  (nucleus)
   Genes: MSS4 [A0A3F2Y4J0_DEKBR]

3. PI 4-P 5-kinase (1-18:0, 2-16:1), nucleus, EC 2.7.1.68
   ATP + 1-phosphatidyl-1D-myo-inositol 4-phosphate (1-18:0, 2-16:1) => ADP + H+ + 1-phosphatidyl-1D-myo-inositol 4,5-bisphosphate (1-18:0, 2-16:1)  (nucleus)
   Genes: MSS4 [A0A3F2Y4J0_DEKBR]

4. PI 4-P 5-kinase (1-18:1, 2-16:1), nucleus, EC 2.7.1.68
   ATP + 1-phosphatidyl-1D-myo-inositol 4-phosphate (1-18:1, 2-16:1) => ADP + H+ + 1-phosphatidyl-1D-myo-inositol 4,5-bisphosphate (1-18:1, 2-16:1)  (nucleus)
   Genes: MSS4 [A0A3F2Y4J0_DEKBR]

5. PI 4-P 5-kinase (1-16:0, 2-18:1), nucleus, EC 2.7.1.68
   ATP + 1-phosphatidyl-1D-myo-inositol 4-phosphate (1-16:0, 2-18:1) => ADP + H+ + 1-phosphatidyl-1D-myo-inositol 4,5-bisphosphate (1-16:0, 2-18:1)  (nucleus)
   Genes: MSS4 [A0A3F2Y4J0_DEKBR]

6. PI 4-P 5-kinase (1-16:1, 2-18:1), nucleus, EC 2.7.1.68
   ATP + 1-phosphatidyl-1D-myo-inositol 4-phosphate (1-16:1, 2-18:1) => ADP + H+ + 1-phosphatidyl-1D-myo-inositol 4,5-bisphosphate (1-16:1, 2-18:1)  (nucleus)
   Genes: MSS4 [A0A3F2Y4J0_DEKBR]

7. PI 4-P 5-kinase (1-18:0, 2-18:1), nucleus, EC 2.7.1.68
   ATP + 1-phosphatidyl-1D-myo-inositol 4-phosphate (1-18:0, 2-18:1) => ADP + H+ + 1-phosphatidyl-1D-myo-inositol 4,5-bisphosphate (1-18:0, 2-18:1)  (nucleus)
   Genes: MSS4 [A0A3F2Y4J0_DEKBR]

8. PI 4-P 5-kinase (1-18:1, 2-18:1), nucleus, EC 2.7.1.68
   ATP + 1-phosphatidyl-1D-myo-inositol 4-phosphate (1-18:1, 2-18:1) => ADP + H+ + 1-phosphatidyl-1D-myo-inositol 4,5-bisphosphate (1-18:1, 2-18:1)  (nucleus)
   Genes: MSS4 [A0A3F2Y4J0_DEKBR]

9. PI 4-P 5-kinase (1-16:0, 2-16:1), cell envelope, EC 2.7.1.68
   ATP + 1-phosphatidyl-1D-myo-inositol 4-phosphate (1-16:0, 2-16:1) => H+ + ADP + 1-phosphatidyl-1D-myo-inositol 4,5-bisphosphate (1-16:0, 2-16:1)  (cell envelope)
   Genes: MSS4 [A0A3F2Y4J0_DEKBR]

10. PI 4-P 5-kinase (1-16:1, 2-16:1), cell envelope, EC 2.7.1.68
   ATP + 1-phosphatidyl-1D-myo-inositol 4-phosphate (1-16:1, 2-16:1) => H+ + ADP + 1-phosphatidyl-1D-myo-inositol 4,5-bisphosphate (1-16:1, 2-16:1)  (cell envelope)
   Genes: MSS4 [A0A3F2Y4J0_DEKBR]

11. PI 4-P 5-kinase (1-18:0, 2-16:1), cell envelope, EC 2.7.1.68
   ATP + 1-phosphatidyl-1D-myo-inositol 4-phosphate (1-18:0, 2-16:1) => H+ + ADP + 1-phosphatidyl-1D-myo-inositol 4,5-bisphosphate (1-18:0, 2-16:1)  (cell envelope)
   Genes: MSS4 [A0A3F2Y4J0_DEKBR]

12. PI 4-P 5-kinase (1-18:1, 2-16:1), cell envelope, EC 2.7.1.68
   ATP + 1-phosphatidyl-1D-myo-inositol 4-phosphate (1-18:1, 2-16:1) => H+ + ADP + 1-phosphatidyl-1D-myo-inositol 4,5-bisphosphate (1-18:1, 2-16:1)  (cell envelope)
   Genes: MSS4 [A0A3F2Y4J0_DEKBR]

13. PI 4-P 5-kinase (1-16:0, 2-18:1), cell envelope, EC 2.7.1.68
   ATP + 1-phosphatidyl-1D-myo-inositol 4-phosphate (1-16:0, 2-18:1) => H+ + ADP + 1-phosphatidyl-1D-myo-inositol 4,5-bisphosphate (1-16:0, 2-18:1)  (cell envelope)
   Genes: MSS4 [A0A3F2Y4J0_DEKBR]

14. PI 4-P 5-kinase (1-16:1, 2-18:1), cell envelope, EC 2.7.1.68
   ATP + 1-phosphatidyl-1D-myo-inositol 4-phosphate (1-16:1, 2-18:1) => H+ + ADP + 1-phosphatidyl-1D-myo-inositol 4,5-bisphosphate (1-16:1, 2-18:1)  (cell envelope)
   Genes: MSS4 [A0A3F2Y4J0_DEKBR]

15. PI 4-P 5-kinase (1-18:0, 2-18:1), cell envelope, EC 2.7.1.68
   ATP + 1-phosphatidyl-1D-myo-inositol 4-phosphate (1-18:0, 2-18:1) => H+ + ADP + 1-phosphatidyl-1D-myo-inositol 4,5-bisphosphate (1-18:0, 2-18:1)  (cell envelope)
   Genes: MSS4 [A0A3F2Y4J0_DEKBR]

16. PI 4-P 5-kinase (1-18:1, 2-18:1), cell envelope, EC 2.7.1.68
   ATP + 1-phosphatidyl-1D-myo-inositol 4-phosphate (1-18:1, 2-18:1) => H+ + ADP + 1-phosphatidyl-1D-myo-inositol 4,5-bisphosphate (1-18:1, 2-18:1)  (cell envelope)
   Genes: MSS4 [A0A3F2Y4J0_DEKBR]

17. PC phospholipase D (1-16:0, 2-16:1), cell envelope, EC 3.1.4.4
   phosphatidylcholine (1-16:0, 2-16:1) + H2O => choline + H+ + phosphatidate (1-16:0, 2-16:1)  (cell envelope)
   Genes: SPO14 [Dekkera_bruxellensis@Seq_5304]

18. PC phospholipase D (1-16:1, 2-16:1), cell envelope, EC 3.1.4.4
   H2O + phosphatidylcholine (1-16:1, 2-16:1) => choline + H+ + phosphatidate (1-16:1, 2-16:1)  (cell envelope)
   Genes: SPO14 [Dekkera_bruxellensis@Seq_5304]

19. PC phospholipase D (1-18:0, 2-16:1), cell envelope, EC 3.1.4.4
   H2O + phosphatidylcholine (1-18:0, 2-16:1) => choline + H+ + phosphatidate (1-18:0, 2-16:1)  (cell envelope)
   Genes: SPO14 [Dekkera_bruxellensis@Seq_5304]

20. PC phospholipase D (1-18:1, 2-16:1), cell envelope, EC 3.1.4.4
   H2O + phosphatidylcholine (1-18:1, 2-16:1) => choline + H+ + phosphatidate (1-18:1, 2-16:1)  (cell envelope)
   Genes: SPO14 [Dekkera_bruxellensis@Seq_5304]

21. PC phospholipase D (1-16:0, 2-18:1), cell envelope, EC 3.1.4.4
   H2O + phosphatidylcholine (1-16:0, 2-18:1) => choline + H+ + phosphatidate (1-16:0, 2-18:1)  (cell envelope)
   Genes: SPO14 [Dekkera_bruxellensis@Seq_5304]

22. PC phospholipase D (1-16:1, 2-18:1), cell envelope, EC 3.1.4.4
   H2O + phosphatidylcholine (1-16:1, 2-18:1) => choline + H+ + phosphatidate (1-16:1, 2-18:1)  (cell envelope)
   Genes: SPO14 [Dekkera_bruxellensis@Seq_5304]

23. PC phospholipase D (1-18:0, 2-18:1), cell envelope, EC 3.1.4.4
   H2O + phosphatidylcholine (1-18:0, 2-18:1) => choline + H+ + phosphatidate (1-18:0, 2-18:1)  (cell envelope)
   Genes: SPO14 [Dekkera_bruxellensis@Seq_5304]

24. PC phospholipase D (1-18:1, 2-18:1), cell envelope, EC 3.1.4.4
   H2O + phosphatidylcholine (1-18:1, 2-18:1) => choline + H+ + phosphatidate (1-18:1, 2-18:1)  (cell envelope)
   Genes: SPO14 [Dekkera_bruxellensis@Seq_5304]

Genes: MSS4, SPO14